Photosynthesis > photophosphorylation > chlororespiration > NADH dehydrogenase-like (NDH) complex > subcomplex A > component NdhL
Dioscorea dumetorum, MapMan bin assignment (PLAZA 5.0)

Identifier: 1.1.8.1.2.5
Parent bin: Photosynthesis > photophosphorylation > chlororespiration > NADH dehydrogenase-like (NDH) complex > subcomplex A

Genes assigned to this bin (1):
- DDU440G0023
